Pathway: Non-homologous end-joining - Flavobacterium panici
KEGG pathway fpb03450
Organism: Flavobacterium panici (Prokaryotes > Bacteria > Bacteroidota > Flavobacterium)
The steps and any description are KEGG's general ones. This genome's genes are matched to them by orthology.
Class: Genetic Information Processing > Replication and repair

Nonhomologous end joining (NHEJ) eliminates DNA double-strand breaks (DSBs) by direct ligation. NHEJ involves binding of the KU heterodimer to double-stranded DNA ends, recruitment of DNA-PKcs (MRX complex in yeast), processing of ends, and recruitment of the DNA ligase IV (LIG4)-XRCC4 complex, which brings about ligation. A recent study shows that bacteria accomplish NHEJ using just two proteins (Ku and DNA ligase), whereas eukaryotes require many factors. NHEJ repairs DSBs at all stages of the cell cycle, bringing about the ligation of two DNA DSBs without the need for sequence homology, and so is error-prone.

Genes:
NLJ00_16405: Ku protein [K10979]
ligD (NLJ00_16410): DNA ligase D [K01971; EC 6.5.1.1]
